Nectin/Necl trans heterodimerization

Organism: Drosophila melanogaster
Source: Reactome R-DME-420597

Inferred computationally, by protein orthology, from the curated human pathway; names of forms and residue numbers follow that pathway's proteins.

Evidence (PubMed): 18648374, 17942295

Part of: Adherens junctions interactions

Steps (the source gives no order):

Reaction 1: PVR:PVRL3 trans heterodimer interaction
Inputs: Fas3(21-417) [plasma membrane] + Fas3(58-549) [plasma membrane]
Outputs: PRV:PVRL3 trans heterodimer [cell junction]
Where:
  PRV:PVRL3 trans heterodimer = complex of Fas3(21-417), Fas3(58-549)
Evidence (PubMed): 12759359

Reaction 2: Nectin-1:Nectin-4 trans heterodimer formation
Inputs: Nectin cis-homodimer [plasma membrane] + Nectin-4 cis homodimer [plasma membrane]
Outputs: Nectin-1:Nectin-4 trans heterodimer [cell junction]
Where:
  Nectin cis-homodimer = complex of 2 Fas3(31-517)
  Nectin-4 cis homodimer = complex of 2 Fas3(32-510)
  Nectin-1:Nectin-4 trans heterodimer = complex of Nectin cis-homodimer, Nectin-4 cis homodimer
Evidence (PubMed): 11544254

Reaction 3: Nectin-1:PVRL3 trans heterodimer formation
Inputs: Nectin cis-homodimer [plasma membrane] + PVRL3 dimer [plasma membrane]
Outputs: Nectin-1:PVRL3 trans heterodimer [cell junction]
Where:
  PVRL3 dimer = complex of 2 Fas3(58-549)
  Nectin-1:PVRL3 trans heterodimer = complex of Nectin cis-homodimer, PVRL3 dimer
Evidence (PubMed): 11544254

Genes (1): Fas3